Lipoprotein biosynthesis (N-acyl transfer) in Corynebacterium appendicis CIP 107643

Class: Protein modification. Proteins placed by automatic annotation (unreviewed entries).

Member: apolipoprotein N-acyltransferase (EC 2.3.1.269). Genes: lnt (SAMN05444817_102225, A0A1N7IWZ0), lnt (SAMN05444817_11114, A0A1N7JTV5)
  N-terminal S-1,2-diacyl-sn-glyceryl-L-cysteinyl-[lipoprotein] + a glycerophospholipid = N-acyl-S-1,2-diacyl-sn-glyceryl-L-cysteinyl-[lipoprotein] + a 2-acyl-sn-glycero-3-phospholipid + H(+) [RHEA:48228]
